Organism: Phaseolus vulgaris
Source: PlantRegMap (part 1 of 3)
Method: promoter scan with the factor's binding motif, no further support

Genes with the motif in their promoter (3498):
Phvul.001G000600, Phvul.001G001000, Phvul.001G001400, Phvul.001G001500, Phvul.001G002000, Phvul.001G002800, Phvul.001G003300, Phvul.001G003400, Phvul.001G003700, Phvul.001G003900, Phvul.001G004300, Phvul.001G005000, Phvul.001G005400, Phvul.001G006700, Phvul.001G007300, Phvul.001G007600, Phvul.001G008200, Phvul.001G009400, Phvul.001G009800, Phvul.001G011800, Phvul.001G012000, Phvul.001G013400, Phvul.001G018300, Phvul.001G019600, Phvul.001G020000,
Phvul.001G020400, Phvul.001G020900, Phvul.001G021100, Phvul.001G021300, Phvul.001G022100, Phvul.001G022200, Phvul.001G022300, Phvul.001G024900, Phvul.001G025600, Phvul.001G025700, Phvul.001G025900, Phvul.001G026000, Phvul.001G027000, Phvul.001G027200, Phvul.001G027400, Phvul.001G028000, Phvul.001G028300, Phvul.001G029900, Phvul.001G032000, Phvul.001G033600, Phvul.001G034100, Phvul.001G035100, Phvul.001G036500, Phvul.001G037200, Phvul.001G039200,
Phvul.001G040700, Phvul.001G041100, Phvul.001G041200, Phvul.001G041700, Phvul.001G043500, Phvul.001G043700, Phvul.001G044100, Phvul.001G045100, Phvul.001G045300, Phvul.001G045400, Phvul.001G045800, Phvul.001G046700, Phvul.001G047100, Phvul.001G047400, Phvul.001G047600, Phvul.001G047900, Phvul.001G049600, Phvul.001G049700, Phvul.001G051100, Phvul.001G051300, Phvul.001G052400, Phvul.001G053100, Phvul.001G053200, Phvul.001G053700, Phvul.001G053900,
Phvul.001G055100, Phvul.001G055500, Phvul.001G055600, Phvul.001G056400, Phvul.001G057900, Phvul.001G059100, Phvul.001G059200, Phvul.001G059400, Phvul.001G059900, Phvul.001G060100, Phvul.001G061200, Phvul.001G061600, Phvul.001G062300, Phvul.001G062700, Phvul.001G064300, Phvul.001G064600, Phvul.001G065100, Phvul.001G066700, Phvul.001G067600, Phvul.001G067800, Phvul.001G068000, Phvul.001G068200, Phvul.001G068700, Phvul.001G069100, Phvul.001G070600,
Phvul.001G071300, Phvul.001G073000, Phvul.001G073200, Phvul.001G073600, Phvul.001G076100, Phvul.001G076300, Phvul.001G076500, Phvul.001G076900, Phvul.001G078500, Phvul.001G079300, Phvul.001G080700, Phvul.001G082900, Phvul.001G084700, Phvul.001G084800, Phvul.001G085800, Phvul.001G086000, Phvul.001G086800, Phvul.001G088400, Phvul.001G089900, Phvul.001G091400, Phvul.001G093000, Phvul.001G095300, Phvul.001G095900, Phvul.001G097200, Phvul.001G097500,
Phvul.001G097800, Phvul.001G099300, Phvul.001G100700, Phvul.001G101000, Phvul.001G101800, Phvul.001G102000, Phvul.001G102100, Phvul.001G103200, Phvul.001G103500, Phvul.001G104400, Phvul.001G104500, Phvul.001G104700, Phvul.001G105000, Phvul.001G106100, Phvul.001G108400, Phvul.001G108600, Phvul.001G109700, Phvul.001G110300, Phvul.001G111200, Phvul.001G111300, Phvul.001G111600, Phvul.001G114700, Phvul.001G117200, Phvul.001G117800, Phvul.001G118900,
Phvul.001G119200, Phvul.001G121100, Phvul.001G121400, Phvul.001G121500, Phvul.001G126400, Phvul.001G127000, Phvul.001G128300, Phvul.001G128600, Phvul.001G129000, Phvul.001G130000, Phvul.001G130100, Phvul.001G131700, Phvul.001G136600, Phvul.001G138500, Phvul.001G139200, Phvul.001G140900, Phvul.001G142000, Phvul.001G142200, Phvul.001G142300, Phvul.001G142400, Phvul.001G143000, Phvul.001G143900, Phvul.001G144000, Phvul.001G144400, Phvul.001G145000,
Phvul.001G145200, Phvul.001G146000, Phvul.001G146600, Phvul.001G147000, Phvul.001G147300, Phvul.001G148400, Phvul.001G148900, Phvul.001G149700, Phvul.001G150500, Phvul.001G151600, Phvul.001G152500, Phvul.001G152900, Phvul.001G153000, Phvul.001G154200, Phvul.001G157200, Phvul.001G159000, Phvul.001G159200, Phvul.001G159500, Phvul.001G159600, Phvul.001G159900, Phvul.001G161100, Phvul.001G161400, Phvul.001G162400, Phvul.001G163100, Phvul.001G163300,
Phvul.001G163700, Phvul.001G164700, Phvul.001G164800, Phvul.001G165000, Phvul.001G166800, Phvul.001G170900, Phvul.001G171300, Phvul.001G172100, Phvul.001G172300, Phvul.001G172500, Phvul.001G173600, Phvul.001G174400, Phvul.001G174600, Phvul.001G174900, Phvul.001G175700, Phvul.001G175900, Phvul.001G176700, Phvul.001G178300, Phvul.001G179100, Phvul.001G180600, Phvul.001G180800, Phvul.001G181200, Phvul.001G182800, Phvul.001G184000, Phvul.001G185100,
Phvul.001G185400, Phvul.001G185600, Phvul.001G185700, Phvul.001G186100, Phvul.001G186800, Phvul.001G187600, Phvul.001G188600, Phvul.001G190200, Phvul.001G190500, Phvul.001G191000, Phvul.001G191100, Phvul.001G192500, Phvul.001G192800, Phvul.001G194300, Phvul.001G196000, Phvul.001G196700, Phvul.001G198200, Phvul.001G199800, Phvul.001G200300, Phvul.001G201400, Phvul.001G206000, Phvul.001G208600, Phvul.001G208700, Phvul.001G208800, Phvul.001G208900,
Phvul.001G209000, Phvul.001G209600, Phvul.001G209800, Phvul.001G210000, Phvul.001G210500, Phvul.001G212000, Phvul.001G213300, Phvul.001G215500, Phvul.001G216100, Phvul.001G217000, Phvul.001G217200, Phvul.001G218700, Phvul.001G219200, Phvul.001G219300, Phvul.001G220000, Phvul.001G220400, Phvul.001G221400, Phvul.001G221800, Phvul.001G221900, Phvul.001G222000, Phvul.001G222100, Phvul.001G222300, Phvul.001G222800, Phvul.001G223200, Phvul.001G225400,
Phvul.001G225800, Phvul.001G230500, Phvul.001G231000, Phvul.001G231100, Phvul.001G231300, Phvul.001G232000, Phvul.001G232700, Phvul.001G233500, Phvul.001G234600, Phvul.001G236000, Phvul.001G237600, Phvul.001G238400, Phvul.001G239200, Phvul.001G239300, Phvul.001G239400, Phvul.001G239700, Phvul.001G240600, Phvul.001G240800, Phvul.001G240900, Phvul.001G241100, Phvul.001G242000, Phvul.001G242200, Phvul.001G243200, Phvul.001G244400, Phvul.001G244600,
Phvul.001G245500, Phvul.001G246000, Phvul.001G246100, Phvul.001G246300, Phvul.001G250900, Phvul.001G252800, Phvul.001G253700, Phvul.001G254100, Phvul.001G254400, Phvul.001G254500, Phvul.001G256100, Phvul.001G257900, Phvul.001G258000, Phvul.001G260200, Phvul.001G262800, Phvul.001G263300, Phvul.001G264800, Phvul.001G264900, Phvul.001G265100, Phvul.001G265600, Phvul.001G266600, Phvul.001G266700, Phvul.001G266900, Phvul.001G267100, Phvul.001G269100,
Phvul.001G269200, Phvul.002G001200, Phvul.002G001300, Phvul.002G001500, Phvul.002G002200, Phvul.002G002700, Phvul.002G004600, Phvul.002G004700, Phvul.002G006000, Phvul.002G006300, Phvul.002G006800, Phvul.002G007200, Phvul.002G008500, Phvul.002G009100, Phvul.002G009400, Phvul.002G009500, Phvul.002G011600, Phvul.002G011700, Phvul.002G012500, Phvul.002G013300, Phvul.002G016000, Phvul.002G016200, Phvul.002G016300, Phvul.002G016700, Phvul.002G019900,
Phvul.002G020400, Phvul.002G020600, Phvul.002G021000, Phvul.002G021900, Phvul.002G023000, Phvul.002G023300, Phvul.002G024200, Phvul.002G025400, Phvul.002G026500, Phvul.002G026800, Phvul.002G028000, Phvul.002G029700, Phvul.002G030100, Phvul.002G030200, Phvul.002G030600, Phvul.002G030700, Phvul.002G032700, Phvul.002G033200, Phvul.002G033400, Phvul.002G033500, Phvul.002G034000, Phvul.002G034100, Phvul.002G035700, Phvul.002G035800, Phvul.002G036100,
Phvul.002G036800, Phvul.002G037300, Phvul.002G038000, Phvul.002G038100, Phvul.002G041700, Phvul.002G045000, Phvul.002G045600, Phvul.002G046000, Phvul.002G046200, Phvul.002G048000, Phvul.002G048400, Phvul.002G049000, Phvul.002G049500, Phvul.002G050700, Phvul.002G051600, Phvul.002G052400, Phvul.002G054000, Phvul.002G055200, Phvul.002G056700, Phvul.002G057600, Phvul.002G058900, Phvul.002G059300, Phvul.002G059800, Phvul.002G060500, Phvul.002G061000,
Phvul.002G062500, Phvul.002G064200, Phvul.002G064700, Phvul.002G065200, Phvul.002G065800, Phvul.002G066100, Phvul.002G066700, Phvul.002G067500, Phvul.002G071300, Phvul.002G071400, Phvul.002G072300, Phvul.002G072400, Phvul.002G073600, Phvul.002G074100, Phvul.002G075000, Phvul.002G076900, Phvul.002G077400, Phvul.002G078300, Phvul.002G078700, Phvul.002G078900, Phvul.002G079000, Phvul.002G079100, Phvul.002G079400, Phvul.002G079600, Phvul.002G080200,
Phvul.002G080800, Phvul.002G082000, Phvul.002G082100, Phvul.002G082200, Phvul.002G084600, Phvul.002G085900, Phvul.002G086400, Phvul.002G087400, Phvul.002G087700, Phvul.002G087800, Phvul.002G088400, Phvul.002G088500, Phvul.002G089100, Phvul.002G091600, Phvul.002G092900, Phvul.002G093500, Phvul.002G094000, Phvul.002G094100, Phvul.002G094300, Phvul.002G094600, Phvul.002G095400, Phvul.002G096400, Phvul.002G096700, Phvul.002G098900, Phvul.002G099500,
Phvul.002G099600, Phvul.002G100200, Phvul.002G101000, Phvul.002G101400, Phvul.002G101600, Phvul.002G101800, Phvul.002G102400, Phvul.002G102500, Phvul.002G102900, Phvul.002G103500, Phvul.002G103600, Phvul.002G104200, Phvul.002G104900, Phvul.002G105200, Phvul.002G105600, Phvul.002G107800, Phvul.002G109700, Phvul.002G109800, Phvul.002G110200, Phvul.002G110300, Phvul.002G110500, Phvul.002G111300, Phvul.002G111700, Phvul.002G112100, Phvul.002G112200,
Phvul.002G112300, Phvul.002G112400, Phvul.002G112700, Phvul.002G115300, Phvul.002G116000, Phvul.002G117100, Phvul.002G119800, Phvul.002G119900, Phvul.002G120500, Phvul.002G120600, Phvul.002G121800, Phvul.002G123800, Phvul.002G124300, Phvul.002G124500, Phvul.002G126100, Phvul.002G126400, Phvul.002G127300, Phvul.002G127500, Phvul.002G128300, Phvul.002G128900, Phvul.002G131300, Phvul.002G132500, Phvul.002G133000, Phvul.002G133200, Phvul.002G133500,
Phvul.002G135300, Phvul.002G135700, Phvul.002G136200, Phvul.002G136400, Phvul.002G138300, Phvul.002G138400, Phvul.002G140400, Phvul.002G140900, Phvul.002G142000, Phvul.002G142800, Phvul.002G143000, Phvul.002G143500, Phvul.002G144800, Phvul.002G145800, Phvul.002G146200, Phvul.002G146900, Phvul.002G147500, Phvul.002G149200, Phvul.002G149800, Phvul.002G149900, Phvul.002G150900, Phvul.002G151000, Phvul.002G151600, Phvul.002G151800, Phvul.002G152700,
Phvul.002G153300, Phvul.002G154100, Phvul.002G154200, Phvul.002G155000, Phvul.002G155200, Phvul.002G158000, Phvul.002G159100, Phvul.002G160000, Phvul.002G160100, Phvul.002G160600, Phvul.002G160900, Phvul.002G161000, Phvul.002G161300, Phvul.002G161400, Phvul.002G161700, Phvul.002G162000, Phvul.002G162300, Phvul.002G162500, Phvul.002G162700, Phvul.002G162800, Phvul.002G163600, Phvul.002G164500, Phvul.002G164800, Phvul.002G165700, Phvul.002G165800,
Phvul.002G166100, Phvul.002G166200, Phvul.002G166500, Phvul.002G167900, Phvul.002G168300, Phvul.002G170000, Phvul.002G170100, Phvul.002G170200, Phvul.002G172500, Phvul.002G172600, Phvul.002G173900, Phvul.002G174500, Phvul.002G174600, Phvul.002G174900, Phvul.002G176100, Phvul.002G176600, Phvul.002G176800, Phvul.002G177600, Phvul.002G178400, Phvul.002G178900, Phvul.002G179800, Phvul.002G180200, Phvul.002G180300, Phvul.002G181000, Phvul.002G183100,
Phvul.002G183300, Phvul.002G183400, Phvul.002G183700, Phvul.002G184900, Phvul.002G185600, Phvul.002G186000, Phvul.002G187700, Phvul.002G187900, Phvul.002G188000, Phvul.002G188100, Phvul.002G188600, Phvul.002G191500, Phvul.002G192000, Phvul.002G192600, Phvul.002G192800, Phvul.002G193300, Phvul.002G194100, Phvul.002G194200, Phvul.002G194900, Phvul.002G196100, Phvul.002G196400, Phvul.002G199200, Phvul.002G201600, Phvul.002G202100, Phvul.002G203000,
Phvul.002G203300, Phvul.002G203400, Phvul.002G204300, Phvul.002G205600, Phvul.002G206600, Phvul.002G207800, Phvul.002G208300, Phvul.002G209300, Phvul.002G211000, Phvul.002G211400, Phvul.002G211600, Phvul.002G212900, Phvul.002G213800, Phvul.002G214300, Phvul.002G214600, Phvul.002G215100, Phvul.002G216300, Phvul.002G217300, Phvul.002G220200, Phvul.002G221000, Phvul.002G221200, Phvul.002G221300, Phvul.002G221500, Phvul.002G221700, Phvul.002G222600,
Phvul.002G223600, Phvul.002G223900, Phvul.002G224000, Phvul.002G224500, Phvul.002G226200, Phvul.002G227600, Phvul.002G228400, Phvul.002G229000, Phvul.002G229600, Phvul.002G229800, Phvul.002G230500, Phvul.002G230700, Phvul.002G230900, Phvul.002G231900, Phvul.002G232100, Phvul.002G232300, Phvul.002G232800, Phvul.002G234800, Phvul.002G234900, Phvul.002G237200, Phvul.002G237500, Phvul.002G237800, Phvul.002G241200, Phvul.002G241500, Phvul.002G242200,
Phvul.002G244700, Phvul.002G246400, Phvul.002G246500, Phvul.002G247500, Phvul.002G247800, Phvul.002G247900, Phvul.002G248400, Phvul.002G248700, Phvul.002G249100, Phvul.002G250100, Phvul.002G250400, Phvul.002G250900, Phvul.002G251200, Phvul.002G252000, Phvul.002G252200, Phvul.002G252300, Phvul.002G252800, Phvul.002G253100, Phvul.002G253500, Phvul.002G254200, Phvul.002G256000, Phvul.002G256600, Phvul.002G258700, Phvul.002G259300, Phvul.002G261000,
Phvul.002G261900, Phvul.002G262900, Phvul.002G263100, Phvul.002G263600, Phvul.002G264200, Phvul.002G266600, Phvul.002G266700, Phvul.002G267000, Phvul.002G268100, Phvul.002G268700, Phvul.002G268900, Phvul.002G270200, Phvul.002G270400, Phvul.002G271800, Phvul.002G271900, Phvul.002G272600, Phvul.002G272700, Phvul.002G273700, Phvul.002G273800, Phvul.002G274800, Phvul.002G276100, Phvul.002G277300, Phvul.002G278000, Phvul.002G278100, Phvul.002G278200,
Phvul.002G279300, Phvul.002G280600, Phvul.002G280900, Phvul.002G281300, Phvul.002G281700, Phvul.002G282000, Phvul.002G282100, Phvul.002G282400, Phvul.002G283200, Phvul.002G283600, Phvul.002G283800, Phvul.002G285300, Phvul.002G286100, Phvul.002G289200, Phvul.002G289300, Phvul.002G289700, Phvul.002G290700, Phvul.002G290900, Phvul.002G291900, Phvul.002G292100, Phvul.002G292600, Phvul.002G294700, Phvul.002G295700, Phvul.002G299200, Phvul.002G299600,
Phvul.002G300200, Phvul.002G301200, Phvul.002G301600, Phvul.002G301700, Phvul.002G302400, Phvul.002G304100, Phvul.002G305500, Phvul.002G305900, Phvul.002G306000, Phvul.002G306800, Phvul.002G307100, Phvul.002G307600, Phvul.002G308700, Phvul.002G308800, Phvul.002G309300, Phvul.002G310300, Phvul.002G310900, Phvul.002G313900, Phvul.002G314400, Phvul.002G314500, Phvul.002G314900, Phvul.002G315500, Phvul.002G316100, Phvul.002G316300, Phvul.002G316400,
Phvul.002G316700, Phvul.002G317800, Phvul.002G318100, Phvul.002G320000, Phvul.002G321500, Phvul.002G321600, Phvul.002G322100, Phvul.002G322800, Phvul.002G323200, Phvul.002G323500, Phvul.002G324700, Phvul.002G325000, Phvul.002G326000, Phvul.002G326200, Phvul.002G327100, Phvul.002G328300, Phvul.002G329400, Phvul.002G330300, Phvul.002G330700, Phvul.002G331800, Phvul.002G332300, Phvul.002G332700, Phvul.002G333000, Phvul.002G333200, Phvul.003G001200,
Phvul.003G003400, Phvul.003G003600, Phvul.003G004000, Phvul.003G004600, Phvul.003G005300, Phvul.003G005800, Phvul.003G006700, Phvul.003G006900, Phvul.003G007000, Phvul.003G007100, Phvul.003G007700, Phvul.003G007900, Phvul.003G008100, Phvul.003G008800, Phvul.003G008900, Phvul.003G009000, Phvul.003G009100, Phvul.003G009300, Phvul.003G010000, Phvul.003G010300, Phvul.003G010600, Phvul.003G012300, Phvul.003G013400, Phvul.003G013700, Phvul.003G013900,
Phvul.003G014400, Phvul.003G014700, Phvul.003G015200, Phvul.003G015500, Phvul.003G015600, Phvul.003G016200, Phvul.003G016400, Phvul.003G016600, Phvul.003G017000, Phvul.003G017100, Phvul.003G017500, Phvul.003G018700, Phvul.003G020300, Phvul.003G020700, Phvul.003G022300, Phvul.003G024200, Phvul.003G027900, Phvul.003G028300, Phvul.003G029800, Phvul.003G030300, Phvul.003G031000, Phvul.003G031500, Phvul.003G032500, Phvul.003G032700, Phvul.003G035200,
Phvul.003G036300, Phvul.003G037900, Phvul.003G039600, Phvul.003G040000, Phvul.003G040600, Phvul.003G042000, Phvul.003G042100, Phvul.003G042300, Phvul.003G043200, Phvul.003G044000, Phvul.003G045700, Phvul.003G045800, Phvul.003G045900, Phvul.003G046000, Phvul.003G046200, Phvul.003G046700, Phvul.003G047400, Phvul.003G047700, Phvul.003G048200, Phvul.003G048400, Phvul.003G048700, Phvul.003G049200, Phvul.003G049400, Phvul.003G050000, Phvul.003G050500,
Phvul.003G050700, Phvul.003G051200, Phvul.003G051300, Phvul.003G053000, Phvul.003G053100, Phvul.003G054200, Phvul.003G054400, Phvul.003G054500, Phvul.003G055200, Phvul.003G055300, Phvul.003G055400, Phvul.003G056800, Phvul.003G058700, Phvul.003G059300, Phvul.003G059700, Phvul.003G060800, Phvul.003G061800, Phvul.003G061900, Phvul.003G062300, Phvul.003G062600, Phvul.003G063000, Phvul.003G064200, Phvul.003G064400, Phvul.003G064600, Phvul.003G064700,
Phvul.003G066000, Phvul.003G066100, Phvul.003G066300, Phvul.003G066400, Phvul.003G066800, Phvul.003G067300, Phvul.003G067700, Phvul.003G067800, Phvul.003G068100, Phvul.003G068800, Phvul.003G068900, Phvul.003G069300, Phvul.003G070100, Phvul.003G071400, Phvul.003G072800, Phvul.003G072900, Phvul.003G074600, Phvul.003G075100, Phvul.003G075500, Phvul.003G075700, Phvul.003G077800, Phvul.003G079500, Phvul.003G079800, Phvul.003G080500, Phvul.003G080600,
Phvul.003G081300, Phvul.003G081800, Phvul.003G082000, Phvul.003G082400, Phvul.003G082800, Phvul.003G083200, Phvul.003G083700, Phvul.003G083800, Phvul.003G084200, Phvul.003G084300, Phvul.003G084500, Phvul.003G086500, Phvul.003G087100, Phvul.003G087800, Phvul.003G088200, Phvul.003G088600, Phvul.003G088800, Phvul.003G089300, Phvul.003G089500, Phvul.003G089600, Phvul.003G091000, Phvul.003G091400, Phvul.003G091500, Phvul.003G092400, Phvul.003G092700,
Phvul.003G092800, Phvul.003G092900, Phvul.003G093100, Phvul.003G093800, Phvul.003G096600, Phvul.003G097800, Phvul.003G098500, Phvul.003G099600, Phvul.003G099900, Phvul.003G100400, Phvul.003G100500, Phvul.003G100900, Phvul.003G101500, Phvul.003G102200, Phvul.003G102600, Phvul.003G103100, Phvul.003G103500, Phvul.003G104400, Phvul.003G104700, Phvul.003G105500, Phvul.003G106800, Phvul.003G107300, Phvul.003G107500, Phvul.003G109100, Phvul.003G110400,
Phvul.003G112100, Phvul.003G112300, Phvul.003G112500, Phvul.003G112800, Phvul.003G112900, Phvul.003G114900, Phvul.003G115000, Phvul.003G115500, Phvul.003G116100, Phvul.003G116300, Phvul.003G116800, Phvul.003G119300, Phvul.003G121000, Phvul.003G122200, Phvul.003G122500, Phvul.003G123400, Phvul.003G124100, Phvul.003G124200, Phvul.003G124400, Phvul.003G124500, Phvul.003G124600, Phvul.003G126200, Phvul.003G127100, Phvul.003G128500, Phvul.003G129600,
Phvul.003G129800, Phvul.003G130100, Phvul.003G130200, Phvul.003G130500, Phvul.003G130700, Phvul.003G133100, Phvul.003G133200, Phvul.003G134200, Phvul.003G135700, Phvul.003G137800, Phvul.003G138100, Phvul.003G138500, Phvul.003G138700, Phvul.003G138800, Phvul.003G139800, Phvul.003G141200, Phvul.003G141700, Phvul.003G142100, Phvul.003G142200, Phvul.003G143000, Phvul.003G145000, Phvul.003G146400, Phvul.003G146600, Phvul.003G148800, Phvul.003G149100,
Phvul.003G149400, Phvul.003G149700, Phvul.003G149800, Phvul.003G150500, Phvul.003G150900, Phvul.003G151100, Phvul.003G151900, Phvul.003G152500, Phvul.003G154200, Phvul.003G155100, Phvul.003G155300, Phvul.003G155700, Phvul.003G156000, Phvul.003G156600, Phvul.003G157500, Phvul.003G157800, Phvul.003G159000, Phvul.003G159800, Phvul.003G160100, Phvul.003G160500, Phvul.003G161800, Phvul.003G162300, Phvul.003G164600, Phvul.003G165700, Phvul.003G166800,
Phvul.003G167400, Phvul.003G167800, Phvul.003G168000, Phvul.003G169500, Phvul.003G169800, Phvul.003G170500, Phvul.003G170600, Phvul.003G170900, Phvul.003G171100, Phvul.003G171300, Phvul.003G171400, Phvul.003G171500, Phvul.003G172400, Phvul.003G172900, Phvul.003G173100, Phvul.003G174300, Phvul.003G174500, Phvul.003G174700, Phvul.003G175500, Phvul.003G175600, Phvul.003G176200, Phvul.003G176600, Phvul.003G178000, Phvul.003G179600, Phvul.003G181300,
Phvul.003G181600, Phvul.003G184800, Phvul.003G185400, Phvul.003G185800, Phvul.003G186700, Phvul.003G187300, Phvul.003G187600, Phvul.003G188000, Phvul.003G188400, Phvul.003G189200, Phvul.003G189600, Phvul.003G189900, Phvul.003G191100, Phvul.003G193700, Phvul.003G194300, Phvul.003G194700, Phvul.003G197100, Phvul.003G198400, Phvul.003G199100, Phvul.003G199400, Phvul.003G199900, Phvul.003G200400, Phvul.003G200600, Phvul.003G201800, Phvul.003G207100,
Phvul.003G207400, Phvul.003G207500, Phvul.003G207700, Phvul.003G207900, Phvul.003G208600, Phvul.003G208800, Phvul.003G209200, Phvul.003G211000, Phvul.003G211100, Phvul.003G211800, Phvul.003G212100, Phvul.003G212400, Phvul.003G212500, Phvul.003G213700, Phvul.003G214400, Phvul.003G214500, Phvul.003G216800, Phvul.003G218500, Phvul.003G219400, Phvul.003G219600, Phvul.003G220500, Phvul.003G220600, Phvul.003G222000, Phvul.003G222400, Phvul.003G222500,
Phvul.003G223000, Phvul.003G225000, Phvul.003G225200, Phvul.003G226800, Phvul.003G227200, Phvul.003G227400, Phvul.003G227600, Phvul.003G228100, Phvul.003G228900, Phvul.003G229700, Phvul.003G230600, Phvul.003G231900, Phvul.003G232600, Phvul.003G233700, Phvul.003G234200, Phvul.003G235400, Phvul.003G235600, Phvul.003G235700, Phvul.003G235900, Phvul.003G236300, Phvul.003G236600, Phvul.003G237300, Phvul.003G238100, Phvul.003G238500, Phvul.003G238700,
Phvul.003G239000, Phvul.003G239300, Phvul.003G241400, Phvul.003G243100, Phvul.003G243300, Phvul.003G243500, Phvul.003G243900, Phvul.003G244700, Phvul.003G245200, Phvul.003G245600, Phvul.003G246500, Phvul.003G246700, Phvul.003G246800, Phvul.003G247000, Phvul.003G247400, Phvul.003G248600, Phvul.003G248900, Phvul.003G249500, Phvul.003G250200, Phvul.003G250700, Phvul.003G251100, Phvul.003G253400, Phvul.003G256000, Phvul.003G256800, Phvul.003G257000,
Phvul.003G258700, Phvul.003G258800, Phvul.003G259400, Phvul.003G259900, Phvul.003G260500, Phvul.003G260700, Phvul.003G262400, Phvul.003G262500, Phvul.003G262700, Phvul.003G264200, Phvul.003G265600, Phvul.003G265900, Phvul.003G266800, Phvul.003G266900, Phvul.003G267400, Phvul.003G269200, Phvul.003G269900, Phvul.003G270000, Phvul.003G271200, Phvul.003G271300, Phvul.003G272600, Phvul.003G272700, Phvul.003G275200, Phvul.003G275700, Phvul.003G276700

Regulon: Phvul.005G161200 targets
